MapMan bin: Secondary metabolism > terpenoids > mevalonate pathway > isopentenyl diphosphate isomerase
Species: Prasinoderma coloniale
Database: MapMan bin assignment (PLAZA 5.0)
Identifier: 9.1.1.7
Parent bin: Secondary metabolism > terpenoids > mevalonate pathway

Genes assigned to this bin (1):
- PRCOL_00001613
